Pyruvate fermentation to lactate in Actinomyces weissii

Class: Fermentation. Proteins placed by automatic annotation (unreviewed entries).

Sub-pathway: (S)-lactate from pyruvate
Step 1 of 1: L-lactate dehydrogenase (EC 1.1.1.27). Genes: ldh (JG540_03995, A0A7T7MAW4)
  (S)-lactate + NAD(+) = pyruvate + NADH + H(+) [RHEA:23444]
